# Actinobacillus pleuropneumoniae GD2107

Carbohydrate-active enzymes of this genome, by CAZy family (locus or protein name [GenBank protein]).
Taxonomy ID: 715
Lineage: cellular organisms; Bacteria; Pseudomonadati; Pseudomonadota; Gammaproteobacteria; Pasteurellales; Pasteurellaceae; Actinobacillus
Glycoside Hydrolases (GH) in 13 proteins; GlycosylTransferases (GT) in 34 proteins; Carbohydrate Esterases (CE) in 2 proteins; Carbohydrate-Binding Modules (CBM) in 7 proteins

GH2
  M6G44_05185 [UQZ26676.1]
GH3
  M6G44_05775 (NagZ) [UQZ26709.1]
GH20
  M6G44_05680 [UQZ24854.1]
GH23
  M6G44_07095 (MltF) [UQZ25111.1]
  M6G44_07770 (MltC) [UQZ25227.1]
  M6G44_03425 [UQZ26349.1]
GH77
  M6G44_06385 (MalQ) [UQZ24987.1]
GH102
  M6G44_04290 (MltA) [UQZ26512.1]
GH103
  M6G44_03235 [UQZ26312.1]
GHnc
  M6G44_09655 (MltG) [UQZ25573.1]
GT2
  M6G44_05345 [UQZ24792.1]
  M6G44_09225 [UQZ25490.1]
  M6G44_00355 [UQZ25782.1]
  M6G44_02305 [UQZ26143.1]
  M6G44_09210 [UQZ25487.1]
  M6G44_09605 [UQZ25563.1]
  M6G44_05350 [UQZ24793.1]
  M6G44_09215 [UQZ25488.1]
  M6G44_10245 (PgaC) [UQZ25678.1]
GT4
  M6G44_08610 [UQZ25384.1]
  M6G44_08295 [UQZ25328.1]
GT5
  M6G44_01940 (GlgA) [UQZ26075.1]
GT9
  M6G44_01070 [UQZ25914.1]
  M6G44_07360 (RfaC) [UQZ25155.1]
  M6G44_02315 [UQZ26145.1]
  M6G44_07365 (WaaF) [UQZ25156.1]
  M6G44_05110 [UQZ26662.1]
GT25
  M6G44_05360 [UQZ24795.1]
  M6G44_05115 [UQZ26663.1]
GT26
  M6G44_08785 (RffM) [UQZ25417.1]
GT30
  M6G44_05875 (WaaA) [UQZ26710.1]
GT32
  M6G44_09940 [UQZ25621.1]
GT35
  M6G44_06345 (GlgP) [UQZ24979.1]
  M6G44_01945 [UQZ26076.1]
GT41
  M6G44_08300 [UQZ25329.1]
GT51
  M6G44_09695 (MrcB) [UQZ25578.1]
  M6G44_01115 [UQZ25923.1]
  M6G44_02610 (MtgA) [UQZ26203.1]
GT56
  M6G44_08775 [UQZ25415.1]
GT107+GT107
  M6G44_08000 [UQZ25273.1]
GT119
  M6G44_08115 (RodA) [UQZ25295.1]
GT120
  M6G44_08780 (WzyE) [UQZ25416.1]
GT121
  M6G44_05870 [UQZ24889.1]
GT129
  M6G44_05355 [UQZ24794.1]
CE4+GH153
  M6G44_10240 (PgaB) [UQZ25677.1]
CE9
  M6G44_09335 (NagA) [UQZ25509.1]
CBM13
  M6G44_10365 [UQZ25701.1]
CBM48+GH13
  M6G44_01925 (GlgB) [UQZ26072.1]
  M6G44_01930 (GlgX) [UQZ26073.1]
CBM50
  M6G44_05895 [UQZ24893.1]
  M6G44_09050 (LysM) [UQZ25455.1]
  M6G44_10275 [UQZ25684.1]
  M6G44_10285 (NlpD) [UQZ25686.1]